Primary bile acid biosynthesis in unclassified Prevotella (metagenomic species pangenome msp_1249)
Subsystem of Gut microbiome atlas model msp_1249, a genome-scale metabolic model of unclassified Prevotella (metagenomic species pangenome msp_1249). It holds 4 reactions.
The model file names no subsystems; reactions are grouped by the subsystem or pathway that their identifiers have in BiGG, VMH, KEGG or MetaCyc, so a group may be only a fragment of its pathway.

reaction | equation | compartment | EC | gene rule | PMID
rxn02015: Taurocholate amidohydrolase | H2O + Taurocholate <=> Taurine + Cholate | cytosol | 3.5.1.24 | - | -
rxn02796: chenodeoxycholoyltaurine amidohydrolase | H2O + Taurochenodeoxycholate <=> Taurine + Chenodiol | cytosol | 3.5.1.24, 3.5.1.74 | - | -
rxn02795: Glycochenodeoxycholate amidohydrolase | H2O + Glycochenodeoxycholate <=> Glycine + Chenodiol | cytosol | 3.5.1.24 | - | -
rxn04068: Glycocholate amidohydrolase | H2O + Glycocholate <=> Glycine + Cholate | cytosol | 3.5.1.24 | - | -